Organism: Zea mays NC350
Source: MaizeGDB_E2P2_NC350 E2P2 pathway table (computationally predicted pathway/genome database)

Steps:
1. fumarate + H2O <=> (S)-malate (EC 4.2.1.2)
   enzyme: fumarate hydratase, encoded by Zm00036ab011170, Zm00036ab016790, Zm00036ab170710, Zm00036ab318270, Zm00036ab318780, Zm00036ab421220
   follows step 13
2. a 2,3,4-saturated fatty acid + coenzyme A + ATP => a 2,3,4-saturated fatty acyl CoA + diphosphate + AMP (EC 6.2.1)
   no enzyme is linked to this step in the database
3. a 2,3,4-saturated fatty acyl CoA + dioxygen => a (2E)-2-enoyl-CoA + hydrogen peroxide (EC 1.3.3.6)
   enzyme: acyl-CoA oxidase, encoded by Zm00036ab017580, Zm00036ab085880, Zm00036ab126780, Zm00036ab152020, Zm00036ab172230, Zm00036ab175070, Zm00036ab266260, Zm00036ab290770, Zm00036ab387110, Zm00036ab390540, Zm00036ab435020
4. a (2E)-2-enoyl-CoA + H2O <=> a 2,3,4-saturated (3S)-3-hydroxyacyl-CoA (EC 4.2.1.17)
   enzyme: enoyl-CoA hydratase, encoded by Zm00036ab023410, Zm00036ab119100, Zm00036ab119140, Zm00036ab119240, Zm00036ab209030, Zm00036ab243180, Zm00036ab243190, Zm00036ab255170, Zm00036ab255180, Zm00036ab294710, Zm00036ab328200, Zm00036ab351040, Zm00036ab421990
5. a 2,3,4-saturated (3S)-3-hydroxyacyl-CoA + NAD+ <=> a 2,3,4-saturated 3-oxoacyl-CoA + NADH + H+ (EC 1.1.1.35)
   enzyme: 3-hydroxyacyl-CoA dehydrogenase, encoded by Zm00036ab209030, Zm00036ab243180, Zm00036ab243190, Zm00036ab294710, Zm00036ab351040, Zm00036ab380620
6. a 2,3,4-saturated 3-oxoacyl-CoA + coenzyme A => a 2,3,4-saturated fatty acyl CoA + acetyl-CoA (EC 2.3.1.16)
   enzyme: acetyl-CoA C-acyltransferase, encoded by Zm00036ab096390, Zm00036ab112250, Zm00036ab127910, Zm00036ab139870, Zm00036ab181090, Zm00036ab227680, Zm00036ab236780, Zm00036ab243310, Zm00036ab265400
7. acetyl-CoA + H2O + oxaloacetate => citrate + coenzyme A + H+ (EC 2.3.3.3, 2.3.3.16, 2.3.3.1)
   enzyme: citrate (Re)-synthase, encoded by Zm00036ab211730, Zm00036ab211740, Zm00036ab242290, Zm00036ab245200
   follows step 12
8. citrate <=> cis-aconitate + H2O (EC 4.2.1.3)
   no enzyme is linked to this step in the database
9. cis-aconitate + H2O <=> D-threo-isocitrate (EC 4.2.1.3)
   no enzyme is linked to this step in the database
10. D-threo-isocitrate => glyoxylate + succinate (EC 4.1.3.1)
   enzyme: isocitrate lyase, encoded by Zm00036ab333170
11. acetyl-CoA + H2O + glyoxylate => H+ + (S)-malate + coenzyme A (EC 2.3.3.9)
   enzyme: malate synthase, encoded by Zm00036ab081470
12. (S)-malate + NAD+ <=> oxaloacetate + NADH + H+ (EC 1.1.1.37)
   enzyme: (S)-malate dehydrogenase (NAD(+), oxaloacetate-forming), encoded by Zm00036ab033530, Zm00036ab042610, Zm00036ab047470, Zm00036ab060910, Zm00036ab061230, Zm00036ab076870, Zm00036ab138350, Zm00036ab162500, Zm00036ab185200, Zm00036ab193610, Zm00036ab193990, Zm00036ab227190, Zm00036ab268660, Zm00036ab300270, Zm00036ab305660, Zm00036ab338560, Zm00036ab350570, Zm00036ab354470, Zm00036ab384880
13. an electron-transfer quinone + succinate [in] <=> an electron-transfer quinol + fumarate [in] (EC 1.3.5.1; location: inner membrane (sensu Gram-negative Bacteria))
   enzyme: succinate dehydrogenase, encoded by Zm00036ab046270, Zm00036ab051440, Zm00036ab051450, Zm00036ab100220, Zm00036ab101690, Zm00036ab121040, Zm00036ab179060, Zm00036ab226600, Zm00036ab268120, Zm00036ab308790, Zm00036ab348160, Zm00036ab369190, Zm00036ab369330, Zm00036ab386240
   follows step 10
14. oxaloacetate + ATP <=> CO2 + phosphoenolpyruvate + ADP (EC 4.1.1.49)
   enzyme: phosphoenolpyruvate carboxykinase (ATP), encoded by Zm00036ab011640, Zm00036ab035200, Zm00036ab183610, Zm00036ab187150, Zm00036ab212860, Zm00036ab264820, Zm00036ab409210, Zm00036ab442270
   follows step 12

Genes (87): Zm00036ab011170, Zm00036ab016790, Zm00036ab170710, Zm00036ab318270, Zm00036ab318780, Zm00036ab421220, Zm00036ab017580, Zm00036ab085880, Zm00036ab126780, Zm00036ab152020, Zm00036ab172230, Zm00036ab175070, Zm00036ab266260, Zm00036ab290770, Zm00036ab387110, Zm00036ab390540, Zm00036ab435020, Zm00036ab023410, Zm00036ab119100, Zm00036ab119140, Zm00036ab119240, Zm00036ab209030, Zm00036ab243180, Zm00036ab243190, Zm00036ab255170, Zm00036ab255180, Zm00036ab294710, Zm00036ab328200, Zm00036ab351040, Zm00036ab421990, Zm00036ab380620, Zm00036ab096390, Zm00036ab112250, Zm00036ab127910, Zm00036ab139870, Zm00036ab181090, Zm00036ab227680, Zm00036ab236780, Zm00036ab243310, Zm00036ab265400, Zm00036ab211730, Zm00036ab211740, Zm00036ab242290, Zm00036ab245200, Zm00036ab333170, Zm00036ab081470, Zm00036ab033530, Zm00036ab042610, Zm00036ab047470, Zm00036ab060910, Zm00036ab061230, Zm00036ab076870, Zm00036ab138350, Zm00036ab162500, Zm00036ab185200, Zm00036ab193610, Zm00036ab193990, Zm00036ab227190, Zm00036ab268660, Zm00036ab300270, Zm00036ab305660, Zm00036ab338560, Zm00036ab350570, Zm00036ab354470, Zm00036ab384880, Zm00036ab046270, Zm00036ab051440, Zm00036ab051450, Zm00036ab100220, Zm00036ab101690, Zm00036ab121040, Zm00036ab179060, Zm00036ab226600, Zm00036ab268120, Zm00036ab308790, Zm00036ab348160, Zm00036ab369190, Zm00036ab369330, Zm00036ab386240, Zm00036ab011640, Zm00036ab035200, Zm00036ab183610, Zm00036ab187150, Zm00036ab212860, Zm00036ab264820, Zm00036ab409210, Zm00036ab442270

The pathway described above is: superpathway of glyoxylate cycle and fatty acid degradation

Identifier: PWY-561
Pathway class: Generation of Precursor Metabolites and Energy
Sub-pathways: glyoxylate cycle; fatty acid β-oxidation II (peroxisome)
Linked pathways: phosphoenolpyruvate -> gluconeogenesis I
Evidence in the reference record: computational

Summary (from the reference record of this pathway):
General Information: This superpathway links the conversion of fatty acids to carbohydrates. The conversion via glyoxylate cycle has been studied primarily in oil seed plants such as castor bean, peanut, sunflower, oilseed rape and the model plant Arabidopsis thaliana where lipids rather than carbohydrates are the major seed storage reserve. In this process fatty acids are converted to soluble carbohydrates, normally sucrose, which is subsequently translocated from lipid storage cells such as seed endosperm to growing seedlings. In some oilseed plants, such as Arabidopsis, which store lipids mainly in cotyledons of embryo instead of in endosperms, the conversion of lipids to sucrose for translocation is less significant. Some evidence suggests that stored lipids are involved in respiration by filling in the TCA cycle with intermediate products of the glyoxylate cycle [PMID 11173291]. At the onset of seed germination, lipids are broken down to fatty acids in the lipid bodies. The derived fatty acids then enter the glyoxysomes, which are specialized form of peroxisomes only present temporarily during seed germination. Within the glyoxysomes, fatty acids are broken down to Acetyl-CoA through fatty acid β-oxidation II (core pathway). Acetyl-CoA then enters the glyoxylate cycle. The net result of the glyoxylate cycle is the conversion of two molecules of acetyl-CoA to one succinate molecule. Succinate is believed to diffuse out of the glyoxysome and is converted to malate in the mitochondrion by sharing some same reactions of the TCA cycle. In the cytosol, malate is further converted to oxaloacetate and enters the gluconeogenesis pathway to produce glucose and ultimately sucrose.
